N-acetylmuramate degradation in Nonlabens spongiae

Class: Amino-sugar metabolism. Proteins placed by automatic annotation (unreviewed entries).

Member: N-acetylmuramic acid 6-phosphate etherase (EC 4.2.1.126). Genes: murQ (BST97_06930, A0A1W6MJG6)
  N-acetyl-D-muramate 6-phosphate + H2O = N-acetyl-D-glucosamine 6-phosphate + (R)-lactate [RHEA:26410]
